L-methionine biosynthesis via de novo pathway in Corynebacterium genitalium ATCC 33030

Class: Amino-acid biosynthesis. Proteins placed by automatic annotation (unreviewed entries).

Sub-pathway: L-homoserine from L-aspartate
Step 1 of 3: aspartate kinase (EC 2.7.2.4). Genes: HMPREF0291_10442 (D7WBF3)
  L-aspartate + ATP = 4-phospho-L-aspartate + ADP [RHEA:23776]
Step 2 of 3: aspartate-semialdehyde dehydrogenase (EC 1.2.1.11). Genes: asd (HMPREF0291_10441, D7WBF2)
  L-aspartate 4-semialdehyde + phosphate + NADP(+) = 4-phospho-L-aspartate + NADPH + H(+) [RHEA:24284]
Step 3 of 3: homoserine dehydrogenase (EC 1.1.1.3). Genes: HMPREF0291_11852 (D7WDG4)
  L-homoserine + NAD(+) = L-aspartate 4-semialdehyde + NADH + H(+) [RHEA:15757]
  L-homoserine + NADP(+) = L-aspartate 4-semialdehyde + NADPH + H(+) [RHEA:15761]

Sub-pathway: O-acetyl-L-homoserine from L-homoserine
Step 1 of 1: homoserine O-acetyltransferase (EC 2.3.1.31). Genes: metX (HMPREF0291_10157, D7WAL8)
  L-homoserine + acetyl-CoA = O-acetyl-L-homoserine + CoA [RHEA:13701]

Not placed at a step:
Other members. Genes: HMPREF0291_10556 (D7WBR7)
